Organism: Roseisalinus antarcticus. Proteins placed by automatic annotation (unreviewed entries).

Sub-pathway: (S)-tetrahydrodipicolinate from L-aspartate
Step 1 of 4: aspartate kinase (EC 2.7.2.4). Genes: lysC (ROA7023_00904, A0A1Y5RXF9)
  L-aspartate + ATP = 4-phospho-L-aspartate + ADP [RHEA:23776]
Step 2 of 4: aspartate-semialdehyde dehydrogenase (EC 1.2.1.11). Genes: asd2 (ROA7023_01232, A0A1Y5S986)
  L-aspartate 4-semialdehyde + phosphate + NADP(+) = 4-phospho-L-aspartate + NADPH + H(+) [RHEA:24284]
Step 3 of 4: 4-hydroxy-tetrahydrodipicolinate synthase (EC 4.3.3.7). Genes: dapA_2 (ROA7023_01806, A0A1Y5SPC0)
  L-aspartate 4-semialdehyde + pyruvate = (2S,4S)-4-hydroxy-2,3,4,5-tetrahydrodipicolinate + H2O + H(+) [RHEA:34171]
Step 4 of 4: 4-hydroxy-tetrahydrodipicolinate reductase (EC 1.17.1.8). Genes: dapB (ROA7023_01770, A0A1Y5SN46)
  (S)-2,3,4,5-tetrahydrodipicolinate + NADP(+) + H2O = (2S,4S)-4-hydroxy-2,3,4,5-tetrahydrodipicolinate + NADPH + H(+) [RHEA:35331]
  (S)-2,3,4,5-tetrahydrodipicolinate + NAD(+) + H2O = (2S,4S)-4-hydroxy-2,3,4,5-tetrahydrodipicolinate + NADH + H(+) [RHEA:35323]

Sub-pathway: LL-2,6-diaminopimelate from (S)-tetrahydrodipicolinate (succinylase route)
Step 1 of 3: 2,3,4,5-tetrahydropyridine-2,6-dicarboxylate N-succinyltransferase (EC 2.3.1.117). Genes: dapD (ROA7023_02671, A0A1Y5T8F1)
  (S)-2,3,4,5-tetrahydrodipicolinate + succinyl-CoA + H2O = (S)-2-succinylamino-6-oxoheptanedioate + CoA [RHEA:17325]
Step 3 of 3: succinyl-diaminopimelate desuccinylase (EC 3.5.1.18). Genes: dapE_3 (ROA7023_02667, A0A1Y5TE17)
  N-succinyl-(2S,6S)-2,6-diaminopimelate + H2O = (2S,6S)-2,6-diaminopimelate + succinate [RHEA:22608]

Sub-pathway: DL-2,6-diaminopimelate from LL-2,6-diaminopimelate
Step 1 of 1: diaminopimelate epimerase (EC 5.1.1.7). Genes: dapF (ROA7023_04036, A0A1Y5TX20)
  (2S,6S)-2,6-diaminopimelate = meso-2,6-diaminopimelate [RHEA:15393]

Sub-pathway: L-lysine from DL-2,6-diaminopimelate
Step 1 of 1: diaminopimelate decarboxylase (EC 4.1.1.20). Genes: lysA (ROA7023_00592, A0A1Y5RSM5)
  meso-2,6-diaminopimelate + H(+) = L-lysine + CO2 [RHEA:15101]

Pathway: L-lysine biosynthesis via DAP pathway (amino-acid biosynthesis) in Roseisalinus antarcticus.
